MapMan bin: Protein biosynthesis > aminoacyl-tRNA synthetase activities > alanine-tRNA ligase
Species: Saccharum spontaneum
Database: MapMan bin assignment (PLAZA 5.0)
Identifier: 17.2.1
Parent bin: Protein biosynthesis > aminoacyl-tRNA synthetase activities

Genes assigned to this bin (5):
Sspon.02G0037150-2C Sspon.07G0037800-1D Sspon.08G0010810-1A Sspon.08G0010810-2B Sspon.08G0010810-3C
